D-tagatose 6-phosphate degradation in Tetragenococcus muriaticus 3MR10-3

Class: Carbohydrate metabolism. Proteins placed by automatic annotation (unreviewed entries).

Sub-pathway: D-glyceraldehyde 3-phosphate and glycerone phosphate from D-tagatose 6-phosphate
Step 1 of 2: tagatose-6-phosphate kinase (EC 2.7.1.144). Genes: TMU3MR103_2140 (A0A091BWS9), TMU3MR103_1279 (A0A091C1P5), TMU3MR103_0282 (A0A091C818)
  D-tagatofuranose 6-phosphate + ATP = D-tagatofuranose 1,6-bisphosphate + ADP + H(+) [RHEA:12420]
Step 2 of 2: tagatose-bisphosphate aldolase (EC 4.1.2.40). Genes: lacD (TMU3MR103_2139, A0A091CBU6)
  D-tagatofuranose 1,6-bisphosphate = D-glyceraldehyde 3-phosphate + dihydroxyacetone phosphate [RHEA:22948]
